A KEGG organism pathway
Organism: Bordetella trematum (Prokaryotes > Bacteria > Betaproteobacteria > Bordetella)
The steps and any description are KEGG's general ones. This genome's genes are matched to them by orthology.
Only part of this genome's gene assignments is listed here.

Reaction sequence 1
Step 1: Acetyl-CoA <=> Acetyl phosphate. Acetyl-CoA + Orthophosphate <=> CoA + Acetyl phosphate (R00230, EC 2.3.1.8). Catalysed by phosphate acetyltransferase: pta (SAMEA390648702185).
Step 2: Acetyl phosphate <=> Acetate. ATP + Acetate <=> ADP + Acetyl phosphate (R00315, EC 2.7.2.1). Catalysed by acetate kinase: ackA (SAMEA390648702184).

Reaction sequence 2 (genes listed for only part of it)
Step 1: Acetyl-CoA => Pyruvate. Reaction R01196 or R10866.
Step 2: Pyruvate => Phosphoenolpyruvate. ATP + Pyruvate + H2O <=> AMP + Phosphoenolpyruvate + Orthophosphate (R00199, EC 2.7.9.2). Catalysed by pyruvate, water dikinase: ppsA (SAMEA390648703401).
Step 3: Phosphoenolpyruvate => Oxaloacetate. Orthophosphate + Oxaloacetate <=> H2O + Phosphoenolpyruvate + CO2 (R00345, EC 4.1.1.31). Catalysed by phosphoenolpyruvate carboxylase: ppc (SAMEA390648701557).
Step 4: Oxaloacetate => (S)-Malate. (S)-Malate + NAD+ <=> Oxaloacetate + NADH + H+ (R00342, EC 1.1.1.37). Catalysed by malate dehydrogenase: mdh (SAMEA390648702641).
Step 5: (S)-Malate <=> Fumarate. (S)-Malate <=> Fumarate + H2O (R01082, EC 4.2.1.2). Catalysed by fumarate hydratase, class I: fumB (SAMEA390648700449); fumarate hydratase subunit alpha: ttdA (SAMEA390648700268); fumarate hydratase subunit beta: fumC_1 (SAMEA390648700269); fumarate hydratase, class II: fumC_2 (SAMEA390648700418).
Step 6: Fumarate <=> Succinate. Quinone + Succinate <=> Hydroquinone + Fumarate (R02164, EC 1.3.5.1). Catalysed by succinate dehydrogenase flavoprotein subunit: sdhA (SAMEA390648702645); succinate dehydrogenase iron-sulfur subunit: sdhB (SAMEA390648702646); succinate dehydrogenase cytochrome b subunit: sdhC (SAMEA390648702643); succinate dehydrogenase membrane anchor subunit: sdhD (SAMEA390648702644).
Step 7: Succinate => Succinyl-CoA. ATP + Succinate + CoA <=> ADP + Orthophosphate + Succinyl-CoA (R00405, EC 6.2.1.5). Catalysed by succinyl-CoA synthetase alpha subunit: sucD (SAMEA390648703985); succinyl-CoA synthetase beta subunit: sucC (SAMEA390648703986).
Step 8: Succinyl-CoA => 2-Oxoglutarate. Reaction R01197.
Step 9: 2-Oxoglutarate => Isocitrate. Isocitrate + NADP+ <=> 2-Oxoglutarate + CO2 + NADPH + H+ (R00267, EC 1.1.1.42). Catalysed by isocitrate dehydrogenase: icd_1 (SAMEA390648700240), icd_2 (SAMEA390648703240).
Step 10: Isocitrate => cis-Aconitate. Isocitrate <=> cis-Aconitate + H2O (R01900, EC 4.2.1.3). Catalysed by aconitate hydratase: acnA3 (SAMEA390648700012), acnA4 (SAMEA390648702420); aconitate hydratase 2 / 2-methylisocitrate dehydratase: acnB (SAMEA390648700009).
Step 11: cis-Aconitate => Citrate. Citrate <=> cis-Aconitate + H2O (R01325, EC 4.2.1.3). Catalysed by aconitate hydratase: acnA3, acnA4; aconitate hydratase 2 / 2-methylisocitrate dehydratase: acnB.
Step 12: Citrate => (3S)-Citryl-CoA. Reaction R01322.
Step 13: (3S)-Citryl-CoA => Oxaloacetate + Acetyl-CoA. Reaction R00354.

Further reactions
  Acetyl-CoA => Malonyl-CoA. ATP + Acetyl-CoA + HCO3- <=> ADP + Orthophosphate + Malonyl-CoA (R00742, EC 6.4.1.2). Catalysed by acetyl-CoA carboxylase, biotin carboxylase subunit: accC_1 (SAMEA390648700726), accC_2 (SAMEA390648701058), accC_3 (SAMEA390648701756); acetyl-CoA carboxylase carboxyl transferase subunit alpha: accA (SAMEA390648700056); acetyl-CoA carboxylase carboxyl transferase subunit beta: accD (SAMEA390648702552); acetyl-CoA carboxylase biotin carboxyl carrier protein: accB_1 (SAMEA390648700727), accB_2 (SAMEA390648701059), SAMEA390648701757.
  Acetoacetyl-CoA => Acetyl-CoA. 2 Acetyl-CoA <=> CoA + Acetoacetyl-CoA (R00238, EC 2.3.1.9). Catalysed by acetyl-CoA C-acetyltransferase: phbA (SAMEA390648700038), thlA (SAMEA390648701151), fadA5_1 (SAMEA390648701706), SAMEA390648701919, bktB_1 (SAMEA390648702870), fadA5_2 (SAMEA390648703268), bktB_2 (SAMEA390648704178).
  10-Formyltetrahydrofolate => 5,10-Methenyltetrahydrofolate. 5,10-Methenyltetrahydrofolate + H2O <=> 10-Formyltetrahydrofolate + H+ (R01655, EC 3.5.4.9). Catalysed by methylenetetrahydrofolate dehydrogenase (NADP+) / methenyltetrahydrofolate cyclohydrolase: folD (SAMEA390648703490).
  5,10-Methenyltetrahydrofolate => 5,10-Methylenetetrahydrofolate. 5,10-Methylenetetrahydrofolate + NADP+ <=> 5,10-Methenyltetrahydrofolate + NADPH (R01220, EC 1.5.1.5). Catalysed by methylenetetrahydrofolate dehydrogenase (NADP+) / methenyltetrahydrofolate cyclohydrolase: folD.
  5,10-Methylenetetrahydrofolate => 5-Methyltetrahydrofolate. 5-Methyltetrahydrofolate + NAD+ <=> 5,10-Methylenetetrahydrofolate + NADH + H+ (R07168, EC 1.5.1.54). Catalysed by methylenetetrahydrofolate reductase (NADH): metF_1 (SAMEA390648701404), metF_2 (SAMEA390648702859).
  Acetate => Acetyl-CoA. ATP + Acetate + CoA <=> AMP + Diphosphate + Acetyl-CoA (R00235, EC 6.2.1.1). Catalysed by acetyl-CoA synthetase: acsA (SAMEA390648702598), bclA_2 (SAMEA390648702622).

Name of this pathway: Carbon fixation pathways in prokaryotes - Bordetella trematum
KEGG pathway btrm00720
Class: Metabolism > Energy metabolism

Modules complete in this genome
  Phosphate acetyltransferase-acetate kinase pathway, acetyl-CoA => acetate (M00579)
